Organism: Kineobactrum salinum M2, genome GCF_010669285.1 (Gammaproteobacteria); 4 of 11 orthologous groups of one pathway present.

- SsnA, Cytosine deaminase (COG0402; EC 3.5.4.1): G3T16_RS05475 (WP_163494170.1, 483 aa), G3T16_RS18495 (WP_163496514.1, 454 aa)
  cytosine + H2O + H(+) = uracil + NH4(+)
- DeoA, Thymidine phosphorylase (COG0213; EC 2.4.2.4): G3T16_RS12255 (WP_163495507.1, 500 aa)
  thymidine + phosphate = 2-deoxy-alpha-D-ribose 1-phosphate + thymine
- NrdB, Ribonucleotide reductase beta subunit (COG0208; EC 1.17.4.1): G3T16_RS07165 (WP_163494453.1, 419 aa)
  a 2'-deoxyribonucleoside 5'-diphosphate + [thioredoxin]-disulfide + H2O = a ribonucleoside 5'-diphosphate + [thioredoxin]-dithiol
- NrdA, Ribonucleotide reductase alpha subunit (COG0209; EC 1.17.4.1): G3T16_RS07160 (WP_163494452.1, 927 aa)
  a 2'-deoxyribonucleoside 5'-diphosphate + [thioredoxin]-disulfide + H2O = a ribonucleoside 5'-diphosphate + [thioredoxin]-dithiol
Not found in this genome: Cdd (COG0295), Upp (COG0035), PyrR (COG2065), Udk (COG0572), Tdk (COG1435), Udp (COG2820), URH1 (COG1957)

Pathway or system: Pyrimidine salvage.
